L-ascorbate biosynthesis in Mycobacterium simiae

Class: Cofactor biosynthesis. Proteins placed by automatic annotation (unreviewed entries).

Other members. Genes: F0Q45_21100 (A0A5B1BJ08)
